Sp_162620_yeyg targets (part 2 of 2)
Spinacia oleracea, PlantRegMap

Method: promoter scan with the factor's binding motif, no further support

Genes with the motif in their promoter, continued:
Sp_180011z8257, Sp_163530_soak, Sp_193080_qfpo, Sp_147260_ueqd, Sp_182730_xmgx, Sp_207831z12426, Sp_092311z3267, Sp_179411z8204, Sp_184141z8875, Sp_206330_smde, Sp_056380_ozhy, Sp_190720_qpsu, Sp_174370_qftm, Sp_208251z13606, Sp_005341z274, Sp_194801z10120, Sp_034161z1280, Sp_165851z7201, Sp_092311z3271, Sp_210531z17139, Sp_089270_ftsr, Sp_157060_qjtp, Sp_202921z11348, Sp_157361z6375, Sp_197551z10553,
Sp_208251z13615, Sp_157361z6368, Sp_199581z10840, Sp_034161z1254, Sp_187951z9201, Sp_143530_sxae, Sp_131660_dkyh, Sp_192441z9824, Sp_158811z6464, Sp_208991z15551, Sp_040670_sodr, Sp_181320_uqrf, Sp_117400_smoi, Sp_209751z16527, Sp_157351z6354, Sp_063690_ughi, Sp_208211z13267, Sp_040830_dnry, Sp_208251z13528, Sp_208071z12835, Sp_203360_nmyr, Sp_208801z15136, Sp_205331z11917, Sp_080130_rmuy, Sp_002550_kzsc,
Sp_207981z12470, Sp_208431z13950, Sp_164801z7041, Sp_207821z12322, Sp_209081z15729, Sp_163811z6820, Sp_208471z14084, Sp_111330_gtxi, Sp_207821z12342, Sp_136450_ctmc, Sp_014900_wney, Sp_164281z6880, Sp_208471z14083, Sp_208231z13309, Sp_137571z5261, Sp_112610_spgm, Sp_047870_duik, Sp_164781z7024, Sp_054170_onud, Sp_102361z3709, Sp_164301z6945, Sp_210571z17164, Sp_104750_tauk, Sp_111021z4154, Sp_051930_hera,
Sp_142290_iiea, Sp_208431z13910, Sp_072110_mwiu, Sp_051250_hkid, Sp_164801z7056, Sp_195170_rids, Sp_208231z13364, Sp_174021z7850, Sp_208001z12480, Sp_012810_shnr, Sp_151801z5991, Sp_185980_gurn, Sp_043250_ocjx, Sp_162460_epug, Sp_202921z11445, Sp_049671z1812, Sp_161460_yazc, Sp_038340_krtz, Sp_208211z13226, Sp_117760_mxmy, Sp_208811z15155, Sp_171370_xsqw, Sp_205091z11883, Sp_205091z11886, Sp_215131z18477,
Sp_111021z4149, Sp_064550_ceaj, Sp_167261z7302, Sp_121450_ixur, Sp_167780_haik, Sp_208041z12622, Sp_208571z14392, Sp_155270_iufk, Sp_189721z9459, Sp_161550_iucq, Sp_184121z8857, Sp_202921z11292, Sp_208151z12962, Sp_208251z13551, Sp_041301z1542, Sp_059560_cofd, Sp_208971z15515, Sp_156101z6236, Sp_189731z9508, Sp_020100_pjjj, Sp_208781z14947, Sp_133190_yqfx, Sp_140900_hiso, Sp_171651z7638, Sp_199581z10859,
Sp_029580_tzjg, Sp_214920_sxec, Sp_171321z7571, Sp_173220_qxoi, Sp_192381z9794, Sp_019570_mauz, Sp_208231z13393, Sp_069320_zapz, Sp_063140_zgkh, Sp_088940_ipna, Sp_177890_fzjj, Sp_190351z9609, Sp_213640_jntg, Sp_208041z12606, Sp_189721z9472, Sp_211981z17793, Sp_190361z9637, Sp_199041z10743, Sp_180671z8361, Sp_183981z8753, Sp_192441z9827, Sp_040130_pjur, Sp_208251z13570, Sp_208251z13602, Sp_187020_oxmk,
Sp_209961z16708, Sp_164301z6950, Sp_157910_nwto, Sp_184121z8870, Sp_060950_eqfe, Sp_204421z11735, Sp_074080_pkio, Sp_194801z10117, Sp_149100_mndx, Sp_209751z16530, Sp_189281z9387, Sp_154841z6143, Sp_152351z6016, Sp_207481z12174, Sp_010101z526, Sp_098550_xwch, Sp_200940_cswo, Sp_171301z7566, Sp_209831z16615, Sp_211691z17658, Sp_165851z7200, Sp_157361z6374, Sp_215391z18507, Sp_104240_qrti, Sp_164301z6960,
Sp_199041z10728, Sp_208441z14001, Sp_158811z6498, Sp_079671z2764, Sp_081601z2860, Sp_171821z7676, Sp_164801z7046, Sp_111340_mopw, Sp_208851z15278, Sp_212551z18002, Sp_120490_xjpd, Sp_119450_oaqq, Sp_194801z10121, Sp_014170_npde, Sp_005351z354, Sp_014200_rqga, Sp_118761z4516, Sp_188730_yfoo, Sp_076770_zamc, Sp_164690_gadr, Sp_197351z10478, Sp_188771z9301, Sp_210351z16963, Sp_164291z6934, Sp_155860_sged,
Sp_183131z8588, Sp_197561z10563, Sp_199041z10733, Sp_192471z9880, Sp_074520_sjsc, Sp_199041z10744, Sp_019890_gtps, Sp_148590_gofh, Sp_208001z12498, Sp_184141z8880, Sp_208041z12674, Sp_208921z15396, Sp_152351z6014, Sp_009010_ffsj, Sp_159721z6553, Sp_192441z9813, Sp_186480_ipmh, Sp_111660_oyae, Sp_180181z8289, Sp_151801z5989, Sp_160341z6594, Sp_208591z14474, Sp_184001z8782, Sp_190361z9623, Sp_164801z7049,
Sp_214211z18317, Sp_185870_qqeu, Sp_211691z17661, Sp_111021z4150, Sp_157361z6376, Sp_175630_upjm, Sp_010180_udyc, Sp_034161z1316, Sp_152080_fohz, Sp_208031z12548, Sp_087280_zxro, Sp_072080_udzs, Sp_205711z11959, Sp_045270_nkod, Sp_111060_ymdp, Sp_212311z17910, Sp_214011z18252, Sp_043680_jjwy, Sp_167271z7326, Sp_005351z303, Sp_208491z14107, Sp_128170_kurc, Sp_012430_xduz, Sp_214400_erpf, Sp_078061z2703,
Sp_164281z6884, Sp_184051z8821, Sp_189301z9399, Sp_173561z7790, Sp_212281z17895, Sp_005351z307, Sp_156101z6275, Sp_192471z9856, Sp_174031z7871, Sp_112571z4257, Sp_104210_akai, Sp_046850_crmk, Sp_164301z6937, Sp_120800_gaum, Sp_171301z7551, Sp_207821z12419, Sp_034161z1252, Sp_111021z4143, Sp_013781z670, Sp_207811z12246, Sp_208231z13452, Sp_071550_ayir, Sp_198400_ifdq, Sp_184141z8876, Sp_134210_dqfa,
Sp_086010_wpnh, Sp_207811z12254, Sp_202921z11349, Sp_209831z16604, Sp_180011z8258, Sp_107011z3875, Sp_199071z10753, Sp_153190_fwtz, Sp_183981z8759, Sp_208551z14268, Sp_055860_gess, Sp_158961z6520, Sp_171651z7649, Sp_121120_emdc, Sp_098980_griq, Sp_142870_nomu, Sp_184121z8871, Sp_215111z18471, Sp_128920_jkap, Sp_019441z832, Sp_192481z9896, Sp_183131z8582, Sp_197561z10577, Sp_034161z1274, Sp_208271z13651,
Sp_111021z4146, Sp_163811z6786, Sp_180671z8370, Sp_195090_hckf, Sp_112571z4251, Sp_138211z5281, Sp_202921z11336, Sp_203680_xein, Sp_176820_rife, Sp_165851z7220, Sp_164801z7125, Sp_180011z8265, Sp_208971z15506, Sp_179510_xfpp, Sp_192471z9881, Sp_125830_zdra, Sp_171501z7599, Sp_197351z10465, Sp_154841z6142, Sp_163811z6789, Sp_045800_zxen, Sp_182090_zcnh, Sp_027270_sgyf, Sp_156101z6240, Sp_181351z8422,
Sp_034011z1241, Sp_208781z14953, Sp_088680_dhsz, Sp_204421z11738, Sp_202921z11367, Sp_030730_ytxo, Sp_183911z8729, Sp_014090_tids, Sp_192471z9868, Sp_127351z4850, Sp_063010_gqfx, Sp_210641z17227, Sp_207821z12338, Sp_009120_zetc, Sp_051260_mwtt, Sp_046720_mphz, Sp_208441z13984, Sp_207821z12400, Sp_156101z6237, Sp_001251z41, Sp_049030_mrjg, Sp_070220_gcwx, Sp_164801z7078, Sp_112571z4253, Sp_207821z12289,
Sp_162390_snqy, Sp_199571z10820, Sp_208231z13446, Sp_210341z16958, Sp_164301z6942, Sp_208741z14834, Sp_035711z1380, Sp_062320_achz, Sp_061320_nafw, Sp_200950_dfjn, Sp_140230_deym, Sp_154730_oyuy, Sp_207830_qsoh, Sp_111021z4151, Sp_207831z12435, Sp_207801z12231, Sp_076380_yfpj, Sp_164301z6949, Sp_139480_opwz, Sp_143751z5549, Sp_202921z11420, Sp_029120_qdwu, Sp_072091z2524, Sp_202931z11461, Sp_139980_ffgr,
Sp_199571z10810, Sp_209631z16402, Sp_018360_sjfj, Sp_202921z11328, Sp_188501z9267, Sp_179411z8208, Sp_208231z13390, Sp_184000_eoxe, Sp_189741z9510, Sp_207811z12248, Sp_184001z8779, Sp_190890_sjfq, Sp_199571z10816, Sp_183151z8642, Sp_156450_izyj, Sp_184121z8845, Sp_034161z1259, Sp_195631z10239, Sp_079221z2744, Sp_124660_fkoy, Sp_208391z13821, Sp_164291z6906, Sp_158640_wsok, Sp_157540_unnj, Sp_208111z12888,
Sp_190361z9619, Sp_081870_niky, Sp_208251z13525, Sp_208851z15298, Sp_097240_mgoi, Sp_112280_pyyk, Sp_028961z1078, Sp_092671z3309, Sp_129550_wyjs, Sp_195651z10275, Sp_178911z8173, Sp_199590_tkrp, Sp_164801z7117, Sp_153370_kfez, Sp_207821z12315, Sp_209211z15892, Sp_127351z4848, Sp_183211z8669, Sp_207811z12247, Sp_057350_pmsr, Sp_211101z17383, Sp_184001z8784, Sp_198211z10646, Sp_119670_aprr, Sp_005331z220,
Sp_183131z8606, Sp_199041z10738, Sp_096870_jxdz, Sp_208781z14950, Sp_140860_cwtn, Sp_189731z9494, Sp_209581z16336, Sp_164281z6882, Sp_208351z13750, Sp_208211z13228, Sp_033140_tpms, Sp_208801z15114, Sp_208781z14943, Sp_199581z10860, Sp_165851z7207, Sp_199591z10897, Sp_199470_ayfk, Sp_208231z13438, Sp_184281z8897, Sp_167271z7323, Sp_005351z375, Sp_181820_djjj, Sp_208851z15255, Sp_097051z3490, Sp_208251z13572,
Sp_148660_gecg, Sp_209231z15959, Sp_089410_rmse, Sp_208211z13265, Sp_207821z12347, Sp_184770_yhpt, Sp_208211z13279, Sp_164301z6956, Sp_167271z7324, Sp_208971z15533, Sp_042470_zgtq, Sp_208821z15171, Sp_071690_nyxs, Sp_187961z9221, Sp_202921z11323, Sp_098710_wjaf, Sp_160711z6624, Sp_211850_xxgd, Sp_208391z13868, Sp_211351z17468, Sp_174021z7844, Sp_192461z9849, Sp_208231z13348, Sp_212141z17854, Sp_200510_qzcm,
Sp_072850_mxpc, Sp_208981z15547, Sp_208251z13565, Sp_207821z12330, Sp_169270_jhmt, Sp_007001z430, Sp_208201z13202, Sp_200981z11050, Sp_208431z13907, Sp_013391z654, Sp_131450_frwo, Sp_112571z4248, Sp_208441z14007, Sp_034161z1276, Sp_192471z9878, Sp_195501z10208, Sp_213960_mseg, Sp_161651z6664, Sp_199581z10879, Sp_077191z2683, Sp_171501z7598, Sp_207821z12343, Sp_208431z13951, Sp_124540_tnfp, Sp_204761z11841,
Sp_080350_zswx, Sp_195641z10268, Sp_209561z16309, Sp_208261z13633, Sp_107981z3987, Sp_192461z9847, Sp_197561z10568, Sp_207821z12386, Sp_080960_gcxg, Sp_078680_zdoz, Sp_199601z10929, Sp_162670_hzuh, Sp_208231z13398, Sp_115740_aqaa, Sp_157341z6340, Sp_192471z9858, Sp_179411z8207, Sp_171651z7629, Sp_207811z12259, Sp_184120_hfig, Sp_112560_upqa, Sp_208031z12593, Sp_208851z15265, Sp_208971z15505, Sp_065600_ypga,
Sp_208851z15254, Sp_187941z9182, Sp_202921z11421, Sp_005331z193, Sp_208031z12572, Sp_208471z14081, Sp_092311z3289, Sp_091350_cjmf, Sp_167271z7330, Sp_184001z8778, Sp_172121z7693, Sp_162671z6703, Sp_067040_uhac, Sp_208251z13607, Sp_203931z11650, Sp_204421z11751, Sp_204731z11836, Sp_016040_utza, Sp_202921z11394, Sp_208041z12657, Sp_157341z6341, Sp_190361z9624, Sp_005341z252, Sp_192471z9877, Sp_208231z13333,
Sp_118370_wtnw, Sp_211011z17359, Sp_121830_hdjh, Sp_108570_tzfj, Sp_208431z13953, Sp_188791z9311, Sp_076720_mtua, Sp_207821z12333, Sp_172811z7738, Sp_208071z12834, Sp_005351z328, Sp_040131z1504, Sp_177990_aopn, Sp_188200_toqf, Sp_097220_oxuk, Sp_208041z12646, Sp_211851z17735, Sp_175270_fqyt, Sp_151801z5983, Sp_157361z6358, Sp_181981z8491, Sp_208041z12625, Sp_111591z4205, Sp_189301z9397, Sp_197351z10457,
Sp_208231z13368, Sp_063970_edsf, Sp_163811z6811, Sp_195631z10240, Sp_122450_neft, Sp_179411z8198, Sp_210010_gnpu, Sp_199591z10882, Sp_067790_itun, Sp_164781z7022, Sp_032540_yzdj, Sp_051660_mood, Sp_090420_phes, Sp_180671z8374, Sp_199381z10788, Sp_005331z210, Sp_091210_nnor, Sp_202931z11468, Sp_208971z15530, Sp_136550_udsa, Sp_184010_kygh, Sp_181660_ndah, Sp_183131z8589, Sp_193781z10026, Sp_195631z10256,
Sp_202921z11326, Sp_054820_cjoo, Sp_193781z10007, Sp_189731z9478, Sp_005341z279, Sp_208031z12507, Sp_208441z13970, Sp_208251z13560, Sp_197161z10436, Sp_202921z11440, Sp_208971z15534, Sp_097280_sxre, Sp_124080_cxau, Sp_208431z13941, Sp_208181z13073, Sp_146460_tdkm, Sp_115730_uyfu, Sp_171291z7540, Sp_147301z5739, Sp_208431z13914, Sp_194811z10142, Sp_174770_gwqa, Sp_208781z14938, Sp_033500_ihfk, Sp_205091z11885,
Sp_166171z7242, Sp_208611z14624, Sp_165390_zaew, Sp_193111z9955, Sp_173110_eqfa, Sp_212551z18001, Sp_088641z3133, Sp_091940_decc, Sp_016850_zcrq, Sp_154841z6130, Sp_163811z6824, Sp_208041z12658, Sp_197551z10546, Sp_186501z9065, Sp_208201z13203, Sp_208031z12595, Sp_208801z15115, Sp_184141z8879, Sp_204421z11742, Sp_078270_tddu, Sp_194801z10122, Sp_073290_nftt, Sp_190880_jsrj, Sp_192441z9823, Sp_208231z13396,
Sp_133040_zewt, Sp_208451z14021, Sp_164801z7102, Sp_209581z16335, Sp_187490_yzoy, Sp_009250_pijj, Sp_090660_xerf, Sp_124360_pdcp, Sp_208731z14807, Sp_184360_xdhn, Sp_005331z218, Sp_195651z10272, Sp_088540_cthi, Sp_213651z18150, Sp_154841z6161, Sp_209101z15776, Sp_204431z11752, Sp_204011z11683, Sp_189320_kxfa, Sp_079771z2769, Sp_154440_srtz, Sp_209470_ymax, Sp_208181z13086, Sp_144880_yhud, Sp_194801z10114,
Sp_114140_xmgj, Sp_107211z3902, Sp_070270_zetn, Sp_171291z7541, Sp_187951z9197, Sp_034161z1266, Sp_182000_ynnk, Sp_199571z10811, Sp_143900_sark, Sp_210271z16894, Sp_038110_eqgq, Sp_163320_dafh, Sp_147600_myea, Sp_025910_ndto, Sp_199581z10841, Sp_134360_trya, Sp_145380_jjxy, Sp_061050_htfd, Sp_047350_goqz, Sp_197351z10464, Sp_181430_ukog, Sp_034950_nhis, Sp_137050_hjjp, Sp_208761z14844, Sp_104970_cemp,
Sp_115260_enww, Sp_105110_gmsw, Sp_141160_urtg, Sp_062450_shtp, Sp_202411z11215, Sp_137320_zint, Sp_038650_mysj, Sp_179411z8196, Sp_204421z11743, Sp_208971z15516, Sp_007911z456, Sp_196181z10351, Sp_195811z10313, Sp_183911z8730, Sp_206571z12071, Sp_163811z6787, Sp_112571z4259, Sp_208031z12592, Sp_171291z7543, Sp_074740_eqjn, Sp_171301z7565, Sp_007930_kurt, Sp_083461z2970, Sp_005351z377, Sp_215111z18474,
Sp_163811z6821, Sp_112400_rahx, Sp_207821z12413, Sp_208041z12601, Sp_083630_rczc, Sp_183991z8767, Sp_209361z16200, Sp_208781z15071, Sp_005351z336, Sp_156101z6254, Sp_002520_pwqi, Sp_216491z18604, Sp_059600_jsre, Sp_105000_qgso, Sp_158811z6477, Sp_163811z6796, Sp_208251z13552, Sp_067380_wguk, Sp_100810_chyc, Sp_210090_ekmr, Sp_040440_ikcn, Sp_213811z18191, Sp_109710_fhsh, Sp_114680_uppe, Sp_029810_xuga,
Sp_208951z15485, Sp_184001z8783, Sp_065900_gyzi, Sp_208201z13158, Sp_178571z8154, Sp_208181z13031, Sp_199601z10915, Sp_035281z1354, Sp_171301z7559, Sp_208251z13531, Sp_208480_tswm, Sp_062271z2217, Sp_041760_kkor, Sp_027490_oqoo, Sp_105790_qhsd, Sp_192441z9809, Sp_072770_xriq, Sp_189721z9462, Sp_208391z13867, Sp_079050_yjpi, Sp_174841z7927, Sp_184121z8868, Sp_198051z10614, Sp_183981z8751, Sp_198051z10615,
Sp_087320_osjm, Sp_057770_athh, Sp_208251z13550, Sp_208851z15268, Sp_078220_ttfu, Sp_195631z10258, Sp_092311z3280, Sp_184591z8912, Sp_107981z3988, Sp_202921z11407, Sp_005341z272, Sp_005351z352, Sp_183131z8583, Sp_107981z3984, Sp_144290_xgmr, Sp_183911z8737, Sp_208431z13952, Sp_010880_magk, Sp_171291z7529, Sp_164781z7019, Sp_063290_hkfr, Sp_208231z13387, Sp_204431z11754, Sp_003670_wtmq, Sp_163811z6793,
Sp_210351z16965, Sp_208211z13289, Sp_208231z13357, Sp_211221z17401, Sp_183131z8591, Sp_140370_wuxw, Sp_183981z8747, Sp_202921z11415, Sp_199601z10924, Sp_174130_snxh, Sp_080740_ftmt, Sp_066541z2350, Sp_195811z10318, Sp_112571z4247, Sp_208781z14937, Sp_096400_wtuh, Sp_183131z8615, Sp_195631z10221, Sp_139811z5344, Sp_202630_ytgo, Sp_148411z5804, Sp_124160_mxyc, Sp_105171z3813, Sp_181730_duce, Sp_210581z17203,
Sp_077950_eczu, Sp_069080_qhkr, Sp_160681z6621, Sp_209751z16525, Sp_089460_aapt, Sp_009611z507, Sp_085520_moeu, Sp_205180_wwud, Sp_183981z8752, Sp_208031z12555, Sp_202921z11388, Sp_167271z7332, Sp_163620_yutp, Sp_184141z8885, Sp_084741z3000, Sp_208231z13324, Sp_110371z4111, Sp_104550_oeqd, Sp_091250_hytq, Sp_171530_zcpp, Sp_034161z1277, Sp_153480_qkxk, Sp_122080_dorf, Sp_005351z332, Sp_197541z10542,
Sp_202900_exar, Sp_192471z9882, Sp_055870_ghue, Sp_103540_mdpi, Sp_184121z8846, Sp_209481z16256, Sp_207821z12377, Sp_208041z12673, Sp_152770_cpku, Sp_193801z10038, Sp_208951z15486, Sp_088380_sjdj, Sp_006030_fgug, Sp_207811z12263, Sp_164291z6902, Sp_172130_mkfj, Sp_199601z10910, Sp_074601z2596, Sp_156101z6274, Sp_016100_hgze, Sp_164801z7088, Sp_142850_tiiy, Sp_184121z8841, Sp_214361z18353, Sp_094541z3385,
Sp_184121z8853, Sp_208181z13077, Sp_119751z4556, Sp_008360_mwyy, Sp_195651z10284, Sp_008550_pprc, Sp_127351z4853, Sp_120430_rjeq, Sp_130070_ygej, Sp_134040_ztgy, Sp_199591z10899, Sp_170950_hymg, Sp_165851z7205, Sp_171651z7640, Sp_027220_ohen, Sp_157161z6322, Sp_208441z13990, Sp_208001z12490, Sp_202921z11405, Sp_191301z9718, Sp_202921z11271, Sp_193781z10003, Sp_133100_zasx, Sp_205711z11958, Sp_208001z12489,
Sp_192481z9895, Sp_044250_kjfx, Sp_208351z13741, Sp_197531z10516, Sp_203550_pwsp, Sp_163811z6823, Sp_022540_rgei, Sp_208351z13749, Sp_208391z13849, Sp_171301z7550, Sp_174230_idom, Sp_156101z6248, Sp_208051z12705, Sp_187951z9203, Sp_112571z4265, Sp_208821z15175, Sp_211170_ftmw, Sp_192530_afpp, Sp_157351z6348, Sp_032910_kezp, Sp_083421z2936, Sp_041480_gfwg, Sp_205711z11968, Sp_038950_zadp, Sp_150610_iwud,
Sp_208781z15033, Sp_058340_owmy, Sp_174021z7837, Sp_178991z8175, Sp_208781z14971, Sp_208270_kiyp, Sp_197351z10460, Sp_208231z13317, Sp_195631z10247, Sp_038080_erij, Sp_180171z8285, Sp_199571z10814, Sp_208231z13457, Sp_164291z6935, Sp_192760_ipzu, Sp_005351z329, Sp_199581z10878, Sp_209351z16188, Sp_184011z8801, Sp_207821z12325, Sp_057380_ugkw, Sp_112530_htow, Sp_113360_otkx, Sp_146450_cexc, Sp_155480_iagh,
Sp_152230_cmxt, Sp_208781z14958, Sp_165720_otsh, Sp_183111z8572, Sp_195340_mcpp, Sp_201421z11093, Sp_167271z7335, Sp_154740_sycp, Sp_059240_piwh, Sp_034161z1292, Sp_021341z870, Sp_155940_geqg, Sp_209751z16523, Sp_208781z15065, Sp_096720_tgee, Sp_197351z10454, Sp_134450_jzds, Sp_083461z2969, Sp_200610_ncdw, Sp_208331z13683, Sp_112571z4264, Sp_208231z13328, Sp_072100_ezfi, Sp_210531z17137, Sp_208201z13195,
Sp_207821z12349, Sp_106990_rpft, Sp_208041z12661, Sp_083371z2931, Sp_167161z7297, Sp_207821z12402, Sp_066040_znzz, Sp_194801z10124, Sp_164801z7044, Sp_208431z13912, Sp_208851z15253, Sp_019230_oihr, Sp_187941z9192, Sp_208491z14106, Sp_215690_ridj, Sp_095090_twej, Sp_211441z17548, Sp_207821z12324, Sp_083510_fzfq, Sp_180181z8297, Sp_077090_sihd, Sp_028610_urrz, Sp_136920_axdy, Sp_208241z13480, Sp_164281z6869,
Sp_208441z13999, Sp_005351z308, Sp_205811z11977, Sp_208211z13274, Sp_136411z5204, Sp_005351z363, Sp_114160_oiaw, Sp_112571z4254, Sp_209241z15979, Sp_210701z17255, Sp_147330_uqun, Sp_208251z13515, Sp_188600_smdm, Sp_193781z9998, Sp_207821z12414, Sp_061800_gchx, Sp_055330_dwsk, Sp_202921z11277, Sp_013170_tsyo, Sp_194991z10159, Sp_164291z6917, Sp_207811z12245, Sp_164781z7014, Sp_207981z12469, Sp_192471z9869,
Sp_207821z12359, Sp_075680_pzyf, Sp_208231z13379, Sp_145770_caao, Sp_202921z11426, Sp_033550_oqaz, Sp_016030_kxym, Sp_189821z9535, Sp_042530_wrda, Sp_111021z4168, Sp_120131z4573, Sp_199600_jmue, Sp_210831z17292, Sp_208251z13575, Sp_164281z6874, Sp_208801z15146, Sp_030530_fhif, Sp_209131z15829, Sp_029470_rqth, Sp_197561z10567, Sp_189721z9461, Sp_075150_cezq, Sp_214281z18331, Sp_170031z7474, Sp_127351z4841,
Sp_167350_oeux, Sp_192481z9890, Sp_005850_jrgy, Sp_204421z11745, Sp_208231z13421, Sp_207821z12321, Sp_046320_qemh, Sp_022600_xpwu, Sp_180671z8366, Sp_080590_ajge, Sp_102410_pcyi, Sp_070880_eqfu, Sp_171811z7675, Sp_208391z13818, Sp_163811z6810, Sp_208391z13861, Sp_148140_iayi, Sp_212801z18059, Sp_208981z15542, Sp_208251z13523, Sp_164801z7066, Sp_208731z14808, Sp_209751z16524, Sp_211060_kksz, Sp_192441z9820,
Sp_208231z13301, Sp_189731z9482, Sp_208981z15545, Sp_205491z11932, Sp_111021z4148, Sp_042061z1590, Sp_164801z7072, Sp_164801z7058, Sp_199591z10887, Sp_208971z15524, Sp_156101z6271, Sp_148690_xaog, Sp_158530_xgfh, Sp_135670_kuxa, Sp_207981z12462, Sp_208271z13646, Sp_208231z13314, Sp_079460_twus, Sp_208781z15077, Sp_207831z12428, Sp_208201z13196, Sp_180181z8293, Sp_180420_ewnq, Sp_010730_piyr, Sp_052090_haoz,
Sp_068260_fhxg, Sp_061130_syzx, Sp_208441z13963, Sp_162400_ydym, Sp_156101z6249, Sp_208351z13751, Sp_145900_natm, Sp_208261z13628, Sp_208391z13847, Sp_208001z12493, Sp_208231z13334, Sp_012151z608, Sp_207831z12423, Sp_158710_qpzz, Sp_189721z9449, Sp_183131z8623, Sp_195631z10262, Sp_197531z10532, Sp_199601z10908, Sp_204811z11848, Sp_014060_iuhk, Sp_149940_zrou, Sp_034161z1295, Sp_112620_gewu, Sp_208231z13363,
Sp_208231z13367, Sp_005341z266, Sp_208821z15178, Sp_049750_oher, Sp_164801z7053, Sp_066840_mjnm, Sp_164801z7106, Sp_209771z16553, Sp_176041z8011, Sp_176041z8002, Sp_139070_ezry, Sp_005331z178, Sp_180011z8263, Sp_005351z362, Sp_085130_iaao, Sp_182121z8511, Sp_092391z3294, Sp_211271z17435, Sp_164291z6914, Sp_137420_rxmt, Sp_068760_tkdd, Sp_199601z10927, Sp_005341z281, Sp_197531z10523, Sp_208001z12497,
Sp_214291z18335, Sp_208261z13619, Sp_034161z1302, Sp_105720_cqux, Sp_165841z7189, Sp_032050_xtey, Sp_209581z16343, Sp_208440_fdks, Sp_005331z222, Sp_208741z14833, Sp_199591z10891, Sp_157361z6380, Sp_041030_ouqw, Sp_123050_kqiy, Sp_150390_kput, Sp_165851z7214, Sp_187951z9202, Sp_147381z5744, Sp_179411z8203, Sp_081601z2868, Sp_033110_oanj, Sp_202330_ksxo, Sp_214160_pdgw, Sp_180671z8364, Sp_156101z6267,
Sp_208231z13447, Sp_164291z6910, Sp_171651z7651, Sp_127351z4849, Sp_205581z11939, Sp_208760_uxgc, Sp_189731z9483, Sp_005331z225, Sp_139811z5352, Sp_100620_ajry, Sp_188110_pffs, Sp_213621z18137, Sp_199591z10890, Sp_208991z15549, Sp_184001z8774, Sp_052490_ugci, Sp_164801z7057, Sp_201951z11161, Sp_208781z14910, Sp_187941z9184, Sp_208241z13475, Sp_171501z7590, Sp_208201z13207, Sp_184121z8867, Sp_050910_kncz,
Sp_208231z13382, Sp_180171z8287, Sp_157361z6371, Sp_208211z13233, Sp_166701z7280, Sp_098041z3523, Sp_157361z6363, Sp_081601z2875, Sp_009200_nhpg, Sp_202921z11343, Sp_189821z9539, Sp_126700_reat, Sp_208431z13931, Sp_208571z14312, Sp_203451z11584, Sp_207631z12199, Sp_204411z11722, Sp_085090_frof, Sp_099050_hcsn, Sp_208241z13470, Sp_165160_xjwe, Sp_199581z10853, Sp_208231z13400, Sp_183981z8749, Sp_133050_mfie,
Sp_149380_imeq, Sp_207821z12373, Sp_199491z10791, Sp_066970_zmxi, Sp_094170_kdfk, Sp_033790_xwzy, Sp_191930_rtss, Sp_199601z10918, Sp_208591z14494, Sp_164801z7054, Sp_208071z12789, Sp_163811z6795, Sp_183981z8748, Sp_208491z14117, Sp_120660_qakr, Sp_010291z538, Sp_140911z5429, Sp_096411z3446, Sp_206751z12108, Sp_208761z14846, Sp_164801z7042, Sp_192481z9893, Sp_166641z7279, Sp_208801z15121, Sp_134961z5146,
Sp_199041z10740, Sp_049250_qcrm, Sp_030551z1130, Sp_005331z219, Sp_208491z14126, Sp_171471z7582, Sp_208971z15522, Sp_157030_qagh, Sp_166830_tofk, Sp_003950_grpd, Sp_208351z13756, Sp_164781z7025, Sp_207811z12255, Sp_208231z13435, Sp_119890_qext, Sp_202921z11350, Sp_165851z7196, Sp_215560_yxxe, Sp_001420_ycmt, Sp_168550_osxd, Sp_148411z5801, Sp_208821z15159, Sp_208041z12652, Sp_008500_nhzm, Sp_005331z228,
Sp_166570_usfs, Sp_109480_ctfd, Sp_208431z13945, Sp_207801z12242, Sp_208261z13638, Sp_208201z13208, Sp_137151z5246, Sp_209351z16179, Sp_180181z8298, Sp_116870_yuti, Sp_199041z10729, Sp_214761z18430, Sp_193781z10004, Sp_163811z6800, Sp_047310_axgx, Sp_026650_njzw, Sp_208231z13297, Sp_195651z10280, Sp_185740_mngw, Sp_055400_npkc, Sp_164781z7009, Sp_208971z15529, Sp_156101z6239, Sp_193781z10027, Sp_192471z9876,
Sp_192441z9822, Sp_191050_ykma, Sp_005331z212, Sp_009841z511, Sp_154841z6141, Sp_000231z8, Sp_208391z13829, Sp_156101z6264, Sp_174810_cpww, Sp_196740_rikn, Sp_208591z14587, Sp_208431z13909, Sp_154170_nywa, Sp_211550_nhdn, Sp_122580_gdxx, Sp_211130_pyct, Sp_008511z482, Sp_183981z8757, Sp_013730_tmpz, Sp_169040_hhjy, Sp_195651z10271, Sp_135890_jdtt, Sp_094600_ngrt, Sp_164281z6867, Sp_208311z13655,
Sp_211691z17666, Sp_192820_yzuj, Sp_007370_otgr, Sp_081400_izjw, Sp_112700_uizy, Sp_071650_wwyd, Sp_180181z8291, Sp_167030_ccom, Sp_213991z18245, Sp_202921z11416, Sp_061790_iuff, Sp_065920_ykzm, Sp_208821z15183, Sp_037440_wtfu, Sp_208761z14852, Sp_183981z8760, Sp_184001z8781, Sp_202921z11269, Sp_063450_zcxn, Sp_025211z977, Sp_185320_dhph, Sp_197351z10461, Sp_208391z13813, Sp_007911z462, Sp_208391z13804,
Sp_034161z1306, Sp_041100_jwne, Sp_167261z7298, Sp_203210_fudp, Sp_208041z12677, Sp_174890_kiax, Sp_208231z13305, Sp_012820_yfkh, Sp_184001z8775, Sp_098341z3541, Sp_124320_mkxg, Sp_210571z17184, Sp_198660_eyww, Sp_005351z321, Sp_207821z12351, Sp_184001z8769, Sp_193781z10013, Sp_189721z9434, Sp_104360_pans, Sp_167271z7317, Sp_214061z18265, Sp_208031z12508, Sp_212581z18021, Sp_063120_gosg, Sp_208551z14282,
Sp_034161z1289, Sp_171651z7636, Sp_212881z18073, Sp_208151z12961, Sp_199041z10730, Sp_145920_fotd, Sp_208031z12571, Sp_184440_zjec, Sp_208261z13618, Sp_005351z370, Sp_036270_jypc, Sp_005341z273, Sp_178251z8142, Sp_113750_gcft, Sp_125840_wchp, Sp_171291z7532, Sp_163960_hucy, Sp_189721z9473, Sp_144311z5577, Sp_141080_afir, Sp_164801z7130, Sp_167271z7310, Sp_205711z11960, Sp_181921z8472, Sp_005341z239,
Sp_067320_osgz, Sp_208041z12613, Sp_069970_emrs, Sp_208241z13463, Sp_212961z18079, Sp_202921z11327, Sp_025470_torf, Sp_021790_dfgs, Sp_129490_udou, Sp_192471z9875, Sp_074570_xstq, Sp_181600_gxde, Sp_208441z13986, Sp_202921z11406, Sp_054080_ezrh, Sp_187951z9206, Sp_202921z11361, Sp_211670_qfwi, Sp_208251z13581, Sp_164781z7006, Sp_061590_wdek, Sp_213771z18178, Sp_155181z6184, Sp_090271z3178, Sp_193801z10031,
Sp_208001z12481, Sp_208211z13273, Sp_157361z6382, Sp_101220_cqkg, Sp_114560_dore, Sp_157361z6383, Sp_174021z7827, Sp_168321z7387, Sp_189731z9505, Sp_158811z6455, Sp_208041z12654, Sp_118400_rfrr, Sp_208981z15538, Sp_081601z2874, Sp_018510_mgoo, Sp_208731z14799, Sp_185030_irxh, Sp_040720_ioho, Sp_084581z2994, Sp_184141z8881, Sp_207821z12353, Sp_127351z4846, Sp_026790_cqrj, Sp_202921z11435, Sp_208971z15518,
Sp_088220_wwpy, Sp_202921z11267, Sp_207640_jrfa, Sp_118820_acyg, Sp_012940_ezsp, Sp_070090_yfuh, Sp_055660_rras, Sp_186950_uzmo, Sp_195651z10282, Sp_208431z13915, Sp_180181z8295, Sp_197351z10456, Sp_184121z8863, Sp_005341z261, Sp_195811z10319, Sp_208491z14111, Sp_208711z14774, Sp_208741z14835, Sp_118020_cnuz, Sp_017900_gixk, Sp_199051z10748, Sp_154811z6122, Sp_172211z7699, Sp_164301z6961, Sp_157350_hukt,
Sp_215041z18464, Sp_215960_sitf, Sp_208741z14832, Sp_181981z8492, Sp_208241z13479, Sp_188520_curt, Sp_097680_pkun, Sp_208071z12758, Sp_098100_aisp, Sp_206060_cgdn, Sp_098671z3559, Sp_105850_nwow, Sp_187510_memx, Sp_093620_imph, Sp_195631z10218, Sp_201411z11087, Sp_164801z7095, Sp_164781z6999, Sp_089810_hyff, Sp_165901z7223, Sp_009440_zpfg, Sp_172980_wdxy, Sp_056320_edzn, Sp_041001z1525, Sp_045360_oedz,
Sp_184001z8790, Sp_187690_iykj, Sp_052040_kgya, Sp_131330_pwyu, Sp_208231z13442, Sp_149610_swsu, Sp_147250_fpxr, Sp_208431z13917, Sp_180671z8353, Sp_180681z8375, Sp_129740_zedu, Sp_065000_ajgu, Sp_173440_noph, Sp_083461z2951, Sp_163330_ptsq, Sp_207811z12249, Sp_137060_gcsr, Sp_073360_yqtc, Sp_134070_uhns, Sp_184141z8889, Sp_209591z16347, Sp_121150_etdz, Sp_193810_dkjg, Sp_183141z8631, Sp_208211z13264,
Sp_081660_phew, Sp_210361z17000, Sp_208441z13971, Sp_201421z11095, Sp_208261z13620, Sp_210211z16833, Sp_196671z10384, Sp_014551z695, Sp_075281z2647, Sp_007860_sigc, Sp_118720_doqw, Sp_163811z6798, Sp_208591z14467, Sp_041990_oqyx, Sp_156101z6273, Sp_208231z13409, Sp_139811z5348, Sp_157361z6379, Sp_192471z9854, Sp_107211z3897, Sp_164281z6893, Sp_206021z11997, Sp_203980_szqa, Sp_189631z9423, Sp_089981z3167,
Sp_091170_pyqs, Sp_195631z10230, Sp_053470_agdp, Sp_208821z15180, Sp_005341z276, Sp_199581z10837, Sp_129640_tzyq, Sp_208441z13966, Sp_208391z13832, Sp_137220_zkdn, Sp_154841z6154, Sp_207821z12382, Sp_208231z13351, Sp_192461z9836, Sp_074470_emdn, Sp_137270_redw, Sp_208141z12937, Sp_207821z12411, Sp_171501z7602, Sp_208971z15509, Sp_183800_utcg, Sp_005331z200, Sp_208801z15126, Sp_154841z6129, Sp_111700_hsfx,
Sp_154841z6131, Sp_195221z10180, Sp_119490_edgw, Sp_208821z15169, Sp_182681z8541, Sp_202931z11466, Sp_076780_ijsy, Sp_182091z8504, Sp_209241z15989, Sp_126650_jjdj, Sp_206241z12037, Sp_208211z13225, Sp_211201z17391, Sp_196701z10390, Sp_074750_tphs
